# Protein homeostasis > ubiquitin-proteasome system > ubiquitin-fold protein conjugation > UFM conjugation > UFM-conjugation E2 protein

Organism: Davidia involucrata
Source: MapMan bin assignment (PLAZA 5.0)

Genes assigned to this bin (3):
- Dinv07042
- Dinv22020
- Dinv44895

Identifier: 19.2.2.6.3
Parent bin: Protein homeostasis > ubiquitin-proteasome system > ubiquitin-fold protein conjugation > UFM conjugation
